Organism: Tarenaya hassleriana
Source: MapMan bin assignment (PLAZA 5.0)

Genes assigned to this bin (16):
THA.LOC104818464, THA.LOC104814876, THA.LOC104802570, THA.LOC104799444, THA.LOC104815442, THA.LOC104799455, THA.LOC104824474, THA.LOC104823416, THA.LOC104806563, THA.LOC104810782, THA.LOC104809929, THA.LOC104815553, THA.LOC104799295, THA.LOC104799344, THA.LOC104805506, THA.LOC104826771

MapMan bin: Cytoskeleton organisation > microfilament network > actin filament protein
Identifier: 20.2.1
Parent bin: Cytoskeleton organisation > microfilament network
